Organism: Aegilops tauschii
Source: MapMan bin assignment (PLAZA 5.0)

Genes assigned to this bin (1):
- AET4Gv20402300

MapMan bin: Protein biosynthesis > organelle machinery > plastidial ribosome > small ribosomal subunit proteome > component psRPS5
Identifier: 17.7.2.2.5
Parent bin: Protein biosynthesis > organelle machinery > plastidial ribosome > small ribosomal subunit proteome
